Organism: Devosia soli. Proteins placed by automatic annotation (unreviewed entries).

Sub-pathway: UDP-alpha-D-glucuronate from UDP-alpha-D-glucose
Step 1 of 1: UDP-glucose 6-dehydrogenase (EC 1.1.1.22). Genes: VW35_08695 (A0A0F5LAQ2)
  UDP-alpha-D-glucose + 2 NAD(+) + H2O = UDP-alpha-D-glucuronate + 2 NADH + 3 H(+) [RHEA:23596]

Pathway: UDP-alpha-D-glucuronate biosynthesis (nucleotide-sugar biosynthesis) in Devosia soli.
